A KEGG organism pathway
Organism: Aliiroseovarius crassostreae (Prokaryotes > Bacteria > Alphaproteobacteria > Aliiroseovarius)
Derived from the reference map by orthology, which does not show that the pathway is active here.

Reaction sequence 1
1. Propanoyl-CoA => (S)-Methylmalonyl-CoA. ATP + Propanoyl-CoA + HCO3- <=> ADP + Orthophosphate + (S)-Methylmalonyl-CoA (R01859, EC 6.4.1.3). Catalysed by propionyl-CoA carboxylase alpha subunit: K3J57_03300; propionyl-CoA carboxylase beta subunit: K3J57_03275.
2. (S)-Methylmalonyl-CoA <=> (R)-Methylmalonyl-CoA. (R)-Methylmalonyl-CoA <=> (S)-Methylmalonyl-CoA (R02765, EC 5.1.99.1). Catalysed by methylmalonyl-CoA/ethylmalonyl-CoA epimerase: mce (K3J57_11330).
3. (R)-Methylmalonyl-CoA <=> Succinyl-CoA (R00833, EC 5.4.99.2). Catalysed by methylmalonyl-CoA mutase: scpA (K3J57_03310).

Reaction sequence 2 (genes listed for only part of it)
1. L-Leucine <=> 4-Methyl-2-oxopentanoate. L-Leucine + 2-Oxoglutarate <=> 4-Methyl-2-oxopentanoate + L-Glutamate (R01090, EC 2.6.1.42). Catalysed by branched-chain amino acid aminotransferase: K3J57_10440, K3J57_14760.
2. 4-Methyl-2-oxopentanoate + Enzyme N6-(lipoyl)lysine => [Dihydrolipoyllysine-residue (2-methylpropanoyl)transferase] S-(3-methylbutanoyl)dihydrolipoyllysine. 4-Methyl-2-oxopentanoate + Thiamin diphosphate <=> 3-Methyl-1-hydroxybutyl-ThPP + CO2 (R07601, EC 1.2.4.4). Catalysed by 2-oxoisovalerate dehydrogenase E1 component: K3J57_03570. Then: 3-Methyl-1-hydroxybutyl-ThPP + Enzyme N6-(lipoyl)lysine <=> [Dihydrolipoyllysine-residue (2-methylpropanoyl)transferase] S-(3-methylbutanoyl)dihydrolipoyllysine + Thiamin diphosphate (R07602, EC 1.2.4.4). Catalysed by 2-oxoisovalerate dehydrogenase E1 component: K3J57_03570.
3. [Dihydrolipoyllysine-residue (2-methylpropanoyl)transferase] S-(3-methylbutanoyl)dihydrolipoyllysine => 3-Methylbutanoyl-CoA + Enzyme N6-(dihydrolipoyl)lysine. Reaction R04097. No gene is listed for this step.
4. Enzyme N6-(dihydrolipoyl)lysine => Enzyme N6-(lipoyl)lysine. Enzyme N6-(dihydrolipoyl)lysine + NAD+ <=> Enzyme N6-(lipoyl)lysine + NADH + H+ (R07618, EC 1.8.1.4). Catalysed by dihydrolipoyl dehydrogenase: lpdA (K3J57_02845), lpdA (K3J57_07580).
5. From the product of step 3: 3-Methylbutanoyl-CoA => 3-Methylcrotonyl-CoA. 3-Methylbutanoyl-CoA + FAD <=> 3-Methylcrotonyl-CoA + FADH2 (R04095, EC 1.3.8.4, 1.3.8.7). Catalysed by acyl-CoA dehydrogenase: K3J57_00455, K3J57_14695; isovaleryl-CoA dehydrogenase: K3J57_08480.
6. 3-Methylcrotonyl-CoA => 3-Methylglutaconyl-CoA. ATP + 3-Methylcrotonyl-CoA + HCO3- <=> ADP + Orthophosphate + 3-Methylglutaconyl-CoA (R04138, EC 6.4.1.4). Catalysed by 3-methylcrotonyl-CoA carboxylase alpha subunit: K3J57_08465; 3-methylcrotonyl-CoA carboxylase beta subunit: K3J57_08470.
7. 3-Methylglutaconyl-CoA <=> (S)-3-Hydroxy-3-methylglutaryl-CoA. (S)-3-Hydroxy-3-methylglutaryl-CoA <=> 3-Methylglutaconyl-CoA + H2O (R02085, EC 4.2.1.18). Catalysed by methylglutaconyl-CoA hydratase: K3J57_08450.
8. (S)-3-Hydroxy-3-methylglutaryl-CoA => Acetoacetate. (S)-3-Hydroxy-3-methylglutaryl-CoA <=> Acetyl-CoA + Acetoacetate (R01360, EC 4.1.3.4). Catalysed by hydroxymethylglutaryl-CoA lyase: K3J57_08455.

Further reactions
- L-Leucine <=> 4-Methyl-2-oxopentanoate. L-Leucine + H2O + NAD+ <=> 4-Methyl-2-oxopentanoate + Ammonia + NADH + H+ (R01088, EC 1.4.1.9). Catalysed by leucine dehydrogenase: K3J57_11180.
- 3-Methyl-2-oxobutanoic acid + Thiamin diphosphate => 2-Methyl-1-hydroxypropyl-ThPP. 3-Methyl-2-oxobutanoic acid + Thiamin diphosphate <=> 2-Methyl-1-hydroxypropyl-ThPP + CO2 (R07599, EC 1.2.4.4). Catalysed by 2-oxoisovalerate dehydrogenase E1 component: K3J57_03570.
- 2-Methyl-1-hydroxypropyl-ThPP + Enzyme N6-(lipoyl)lysine <=> [Dihydrolipoyllysine-residue (2-methylpropanoyl)transferase] S-(2-methylpropanoyl)dihydrolipoyllysine + Thiamin diphosphate (R07600, EC 1.2.4.4). Catalysed by 2-oxoisovalerate dehydrogenase E1 component: K3J57_03570.
- (S)-3-Methyl-2-oxopentanoic acid + Thiamin diphosphate => 2-Methyl-1-hydroxybutyl-ThPP. (S)-3-Methyl-2-oxopentanoic acid + Thiamin diphosphate <=> 2-Methyl-1-hydroxybutyl-ThPP + CO2 (R07603, EC 1.2.4.4). Catalysed by 2-oxoisovalerate dehydrogenase E1 component: K3J57_03570.
- Enzyme N6-(lipoyl)lysine + 2-Methyl-1-hydroxybutyl-ThPP => [Dihydrolipoyllysine-residue (2-methylpropanoyl)transferase] S-(2-methylbutanoyl)dihydrolipoyllysine + Thiamin diphosphate. 2-Methyl-1-hydroxybutyl-ThPP + Enzyme N6-(lipoyl)lysine <=> [Dihydrolipoyllysine-residue (2-methylpropanoyl)transferase] S-(2-methylbutanoyl)dihydrolipoyllysine + Thiamin diphosphate (R07604, EC 1.2.4.4). Catalysed by 2-oxoisovalerate dehydrogenase E1 component: K3J57_03570.
- (S)-2-Methylbutanoyl-CoA => 2-Methylbut-2-enoyl-CoA. (S)-2-Methylbutanoyl-CoA + Acceptor <=> 2-Methylbut-2-enoyl-CoA + Reduced acceptor (R03172, EC 1.3.8.1, 1.3.8.7). Catalysed by butyryl-CoA dehydrogenase: K3J57_12665; acyl-CoA dehydrogenase: K3J57_00455, K3J57_14695.
- 2-Methylbut-2-enoyl-CoA => (2S,3S)-3-Hydroxy-2-methylbutanoyl-CoA. (2S,3S)-3-Hydroxy-2-methylbutanoyl-CoA <=> 2-Methylbut-2-enoyl-CoA + H2O (R04204, EC 4.2.1.17). Catalysed by 3-hydroxyacyl-CoA dehydrogenase / enoyl-CoA hydratase / 3-hydroxybutyryl-CoA epimerase: K3J57_03710.
- (2S,3S)-3-Hydroxy-2-methylbutanoyl-CoA <=> 2-Methylacetoacetyl-CoA. (2S,3S)-3-Hydroxy-2-methylbutanoyl-CoA + NAD+ <=> 2-Methylacetoacetyl-CoA + NADH + H+ (R04203, EC 1.1.1.35). Catalysed by 3-hydroxyacyl-CoA dehydrogenase / enoyl-CoA hydratase / 3-hydroxybutyryl-CoA epimerase: K3J57_03710.
- Acetyl-CoA <=> Acetoacetyl-CoA. 2 Acetyl-CoA <=> CoA + Acetoacetyl-CoA (R00238, EC 2.3.1.9). Catalysed by acetyl-CoA C-acetyltransferase: K3J57_03715, K3J57_04115, K3J57_11490, K3J57_11655, K3J57_13175.
- 2-Methylpropanoyl-CoA => 2-Methylprop-2-enoyl-CoA. 2-Methylpropanoyl-CoA + Acceptor <=> 2-Methylprop-2-enoyl-CoA + Reduced acceptor (R02661, EC 1.3.8.1, 1.3.8.7). Catalysed by butyryl-CoA dehydrogenase: K3J57_12665; acyl-CoA dehydrogenase: K3J57_00455, K3J57_14695.
- 2-Methylprop-2-enoyl-CoA => (S)-3-Hydroxyisobutyryl-CoA. 2-Methylprop-2-enoyl-CoA + H2O <=> (S)-3-Hydroxyisobutyryl-CoA (R04224, EC 4.2.1.17). Catalysed by 3-hydroxyacyl-CoA dehydrogenase / enoyl-CoA hydratase / 3-hydroxybutyryl-CoA epimerase: K3J57_03710.
- (S)-3-Hydroxyisobutyrate <=> (S)-Methylmalonate semialdehyde. (S)-3-Hydroxyisobutyrate + NAD+ <=> (S)-Methylmalonate semialdehyde + NADH + H+ (R05066, EC 1.1.1.31). Catalysed by 3-hydroxyisobutyrate dehydrogenase: K3J57_00795, mmsB (K3J57_09195).
- (S)-Methylmalonate semialdehyde => Methylmalonate. (S)-Methylmalonate semialdehyde + NAD+ + H2O <=> Methylmalonate + NADH + H+ (R03869, EC 1.2.1.3). Catalysed by aldehyde dehydrogenase (NAD+): K3J57_02100, K3J57_03100, K3J57_14885.
- Methylmalonate => (R)-Methylmalonyl-CoA. Methylmalonate + CoA + ATP <=> (R)-Methylmalonyl-CoA + AMP + Diphosphate (R03383, EC 6.2.1.-). Catalysed by malonyl-CoA/methylmalonyl-CoA synthetase: K3J57_03825.
- 3-Methylcrotonyl-CoA <=> 3-Hydroxyisovaleryl-CoA. 3-Hydroxyisovaleryl-CoA <=> 3-Methylcrotonyl-CoA + H2O (R04137, EC 4.2.1.17). Catalysed by 3-hydroxyacyl-CoA dehydrogenase / enoyl-CoA hydratase / 3-hydroxybutyryl-CoA epimerase: K3J57_03710.
- Acetoacetate <=> Acetoacetyl-CoA. Succinyl-CoA + Acetoacetate <=> Succinate + Acetoacetyl-CoA (R00410, EC 2.8.3.5). Catalysed by 3-oxoacid CoA-transferase subunit A: K3J57_08615; 3-oxoacid CoA-transferase subunit B: K3J57_08630.
- Acetoacetate => Acetoacetyl-CoA. ATP + Acetoacetate + CoA <=> AMP + Diphosphate + Acetoacetyl-CoA (R01357, EC 6.2.1.16). Catalysed by acetoacetyl-CoA synthetase: K3J57_06510.
- L-Valine <=> 3-Methyl-2-oxobutanoic acid. L-Valine + 2-Oxoglutarate <=> 3-Methyl-2-oxobutanoic acid + L-Glutamate (R01214, EC 2.6.1.42). Catalysed by branched-chain amino acid aminotransferase: K3J57_10440, K3J57_14760.
- L-Valine <=> 3-Methyl-2-oxobutanoic acid. L-Valine + H2O + NAD+ <=> 3-Methyl-2-oxobutanoic acid + Ammonia + NADH + H+ (R01434, EC 1.4.1.9). Catalysed by leucine dehydrogenase: K3J57_11180.
- 2-Methyl-3-oxopropanoate => Propanoyl-CoA. 2-Methyl-3-oxopropanoate + CoA + NAD+ <=> Propanoyl-CoA + CO2 + NADH + H+ (R00922, EC 1.2.1.27). Catalysed by malonate-semialdehyde dehydrogenase (acetylating) / methylmalonate-semialdehyde dehydrogenase: K3J57_09165.
- L-Isoleucine <=> (S)-3-Methyl-2-oxopentanoic acid. L-Isoleucine + 2-Oxoglutarate <=> (S)-3-Methyl-2-oxopentanoic acid + L-Glutamate (R02199, EC 2.6.1.42). Catalysed by branched-chain amino acid aminotransferase: K3J57_10440, K3J57_14760.

This pathway is Valine, leucine and isoleucine degradation - Aliiroseovarius crassostreae.
KEGG pathway acro00280
Class: Metabolism > Amino acid metabolism

Modules complete in this genome
- Propanoyl-CoA metabolism, propanoyl-CoA => succinyl-CoA (M00741)
